One subsystem of Solanum_lycopersicum_SEED_model (samseaver/Plant_Metabolomics_Chapter), a genome-scale metabolic model of Solanum lycopersicum: 3 reactions and 3 genes.
The model file names no subsystems; reactions are grouped by the subsystem or pathway that their identifiers have in BiGG, VMH, KEGG or MetaCyc, so a group may be only a fragment of its pathway.

reaction | equation | compartment | EC | gene rule | PMID
L asparagine hydro lyase 3 cyanoalanine forming m0 | L-Asparagine ⇌ H2O + L-3-Cyanoalanine | mitochondria_0 | 4.2.1.65 | Solyc11g068730.1.1 | -
3-Cyano-L-alanine aminohydrolase | 2 H2O + L-3-Cyanoalanine → NH3 + L-Aspartate | mitochondria_0 | 3.5.5.4 | Solyc11g068730.1.1 | -
L-cysteine hydrogen-sulfide-lyase (adding HCN) | L-Cysteine + HCN ⇌ H+ + H2S + L-3-Cyanoalanine | mitochondria_0 | 4.4.1.9 | Solyc10g012370.2.1 or Solyc01g094790.2.1 | -

Subsystem: Cyanoamino acid metabolism